phaeogem Schizocladia ischiensis: UTP and CTP dephosphorylation I
Organism: Schizocladia ischiensis
5 reactions and 22 genes.

reaction | equation | compartment | EC | gene rule | PMID
CTPSYN-RXN: UTP:ammonia ligase(ADP-forming) | ATP + UTP + L-glutamine + H2O => 2 H+ + ADP + phosphate + CTP + L-glutamate | cytosol | - | (S_ischiensis_contig6_16380_1) or (S_ischiensis_contig67_17558_1) or (S_ischiensis_contig51_14795_1) or (S_ischiensis_contig91_20896_1) | -
RXN-12197: UDP diphosphohydrolase | UDP + H2O => phosphate + UMP + H+ | cytosol | - | (S_ischiensis_contig2_5868_1) or (S_ischiensis_contig3_9623_1) or (S_ischiensis_contig15_3798_1) or (S_ischiensis_contig55_15333_1) or (S_ischiensis_contig55_15334_1) or (S_ischiensis_contig55_15333_1 and S_ischiensis_contig55_15334_1) or (S_ischiensis_contig8_19307_1) or (S_ischiensis_contig67_17607_1) | -
RXN-14025: 5'-nucleotidase | UMP + H2O => uridine + phosphate | cytosol | - | (S_ischiensis_contig102_1745_1) or (S_ischiensis_contig52_14976_1) or (S_ischiensis_contig69_17860_1) or (S_ischiensis_contig6_16291_1) or (S_ischiensis_contig33_10477_1) or (S_ischiensis_contig24_7535_1) or (S_ischiensis_contig65_17343_1) or (S_ischiensis_contig26_8013_1) or (S_ischiensis_contig9_20664_1) or (S_ischiensis_contig52_14975_1 and S_ischiensis_contig52_14976_1) or (S_ischiensis_contig40_12384_1) | -
RXN-12198: CDP diphosphohydrolase | CDP + H2O => CMP + H+ + phosphate | cytosol | - | (S_ischiensis_contig2_5868_1) or (S_ischiensis_contig55_15333_1) or (S_ischiensis_contig3_9623_1) or (S_ischiensis_contig15_3798_1) or (S_ischiensis_contig8_19307_1) or (S_ischiensis_contig67_17607_1) or (S_ischiensis_contig55_15333_1 and S_ischiensis_contig55_15334_1) or (S_ischiensis_contig55_15334_1) | -
RXN-14026: 5'-nucleotidase | CMP + H2O => cytidine + phosphate | cytosol | - | (S_ischiensis_contig69_17860_1) or (S_ischiensis_contig33_10477_1) or (S_ischiensis_contig102_1745_1) or (S_ischiensis_contig6_16291_1) or (S_ischiensis_contig52_14976_1) or (S_ischiensis_contig24_7535_1) or (S_ischiensis_contig65_17343_1) or (S_ischiensis_contig26_8013_1) or (S_ischiensis_contig9_20664_1) or (S_ischiensis_contig52_14975_1 and S_ischiensis_contig52_14976_1) or (S_ischiensis_contig40_12384_1) | -

Genes: S_ischiensis_contig6_16380_1, S_ischiensis_contig67_17558_1, S_ischiensis_contig51_14795_1, S_ischiensis_contig91_20896_1, S_ischiensis_contig2_5868_1, S_ischiensis_contig3_9623_1, S_ischiensis_contig15_3798_1, S_ischiensis_contig55_15333_1, S_ischiensis_contig55_15334_1, S_ischiensis_contig8_19307_1, S_ischiensis_contig67_17607_1, S_ischiensis_contig102_1745_1, S_ischiensis_contig52_14976_1, S_ischiensis_contig69_17860_1, S_ischiensis_contig6_16291_1, S_ischiensis_contig33_10477_1, S_ischiensis_contig24_7535_1, S_ischiensis_contig65_17343_1, S_ischiensis_contig26_8013_1, S_ischiensis_contig9_20664_1, S_ischiensis_contig52_14975_1, S_ischiensis_contig40_12384_1